Organism: Spizella passerina. Proteins placed by automatic annotation (unreviewed entries).

Sub-pathway: UDP-alpha-D-glucuronate from UDP-alpha-D-glucose
Step 1 of 1: UDP-glucose 6-dehydrogenase (EC 1.1.1.22). Genes: Ugdh (SPIPAS_R00539, A0A852JL51)
  UDP-alpha-D-glucose + 2 NAD(+) + H2O = UDP-alpha-D-glucuronate + 2 NADH + 3 H(+) [RHEA:23596]

Pathway: UDP-alpha-D-glucuronate biosynthesis (nucleotide-sugar biosynthesis) in Spizella passerina.
